Pathway: Fructose and mannose metabolism - Lentzea sp. JNUCC 0626
KEGG pathway lent00051
Organism: Lentzea sp. JNUCC 0626 (Prokaryotes > Bacteria > Actinomycetota > Lentzea)
Genes are placed on KEGG's reference pathway by orthology. The organism may not use every step.
Only part of this genome's gene assignments is listed here.
Class: Metabolism > Carbohydrate metabolism

Reactions:
D-Fructose 1,6-bisphosphate => D-Fructose 6-phosphate. D-Fructose 1,6-bisphosphate + H2O <=> D-Fructose 6-phosphate + Orthophosphate (R00762, EC 3.1.3.11). Catalysed by fructose-1,6-bisphosphatase II: glpX (JNUCC0626_28730).
L-Rhamnose <=> L-Rhamnulose (R02437, EC 5.3.1.14). Catalysed by L-rhamnose isomerase / sugar isomerase: rhaI (JNUCC0626_03605).
